Riboflavin biosynthesis in Sphingomonas zeae

Class: Cofactor biosynthesis. Proteins placed by automatic annotation (unreviewed entries).

Sub-pathway: 2-hydroxy-3-oxobutyl phosphate from D-ribulose 5-phosphate
Step 1 of 1: 3,4-dihydroxy-2-butanone-4-phosphate synthase (EC 4.1.99.12). Genes: ribB (HP438_09800, A0A7Y6B4S8)
  D-ribulose 5-phosphate = (2S)-2-hydroxy-3-oxobutyl phosphate + formate + H(+) [RHEA:18457]

Sub-pathway: 5-amino-6-(D-ribitylamino)uracil from GTP
Step 1 of 4: GTP cyclohydrolase II (EC 3.5.4.25). Genes: ribA (HP438_05875, A0A7Y6B4R6)
  GTP + 4 H2O = 2,5-diamino-6-hydroxy-4-(5-phosphoribosylamino)-pyrimidine + formate + 2 phosphate + 3 H(+) [RHEA:23704]

Sub-pathway: riboflavin from 2-hydroxy-3-oxobutyl phosphate and 5-amino-6-(D-ribitylamino)uracil
Step 1 of 2: 6,7-dimethyl-8-ribityllumazine synthase (EC 2.5.1.78). Genes: ribH (HP438_09795, A0A7Y6B6D2)
  (2S)-2-hydroxy-3-oxobutyl phosphate + 5-amino-6-(D-ribitylamino)uracil = 6,7-dimethyl-8-(1-D-ribityl)lumazine + phosphate + 2 H2O + H(+) [RHEA:26152]

Not placed at a step:
Other members. Genes: ribD (HP438_09810, A0A7Y6EH90)
